MapMan bin: RNA biosynthesis > transcriptional regulation > transcription factor (SAP)
Species: Musa acuminata
Database: MapMan bin assignment (PLAZA 5.0)
Identifier: 15.5.46
Parent bin: RNA biosynthesis > transcriptional regulation

Genes assigned to this bin (4):
Ma04_g39530 Ma02_g15550 Ma06_g01820 Ma07_g00410
